Aminoacyl-tRNA biosynthesis - Candidatus Portiera aleyrodidarum BT-B-HRs
KEGG pathway ple00970
Organism: Candidatus Portiera aleyrodidarum BT-B-HRs (Prokaryotes > Bacteria > other Gammaproteobacteria > Portiera)
Derived from the reference map by orthology, which does not show that the pathway is active here.
Class: Genetic Information Processing > Translation

Reactions
  L-Tyrosine => L-Tyrosyl-tRNA(Tyr). ATP + L-Tyrosine + tRNA(Tyr) <=> AMP + Diphosphate + L-Tyrosyl-tRNA(Tyr) (R02918, EC 6.1.1.1). Catalysed by tyrosyl-tRNA synthetase: tyrS (B186_186).
  L-Alanine => L-Alanyl-tRNA. ATP + L-Alanine + tRNA(Ala) <=> AMP + Diphosphate + L-Alanyl-tRNA (R03038, EC 6.1.1.7). Catalysed by alanyl-tRNA synthetase: alaS (B186_232).
  L-Asparaginyl-tRNA(Asn) => L-Aspartyl-tRNA(Asn). L-Asparaginyl-tRNA(Asn) + L-Glutamate + Orthophosphate + ADP <=> L-Aspartyl-tRNA(Asn) + L-Glutamine + ATP + H2O (R04212, EC 6.3.5.6). Catalysed by aspartyl-tRNA(Asn)/glutamyl-tRNA(Gln) amidotransferase subunit A: gatA (B186_265); aspartyl-tRNA(Asn)/glutamyl-tRNA(Gln) amidotransferase subunit B: gatB (B186_264).
  L-Cysteine => L-Cysteinyl-tRNA(Cys). ATP + L-Cysteine + tRNA(Cys) <=> AMP + Diphosphate + L-Cysteinyl-tRNA(Cys) (R03650, EC 6.1.1.16). Catalysed by cysteinyl-tRNA synthetase: cysS (B186_216).
  L-Glutamine => Glutaminyl-tRNA. ATP + L-Glutamine + tRNA(Gln) <=> AMP + Diphosphate + Glutaminyl-tRNA (R03652, EC 6.1.1.18). Catalysed by glutaminyl-tRNA synthetase: glnS (B186_215).
  Glutaminyl-tRNA => L-Glutamyl-tRNA(Gln). Glutaminyl-tRNA + L-Glutamate + Orthophosphate + ADP <=> L-Glutamyl-tRNA(Gln) + L-Glutamine + ATP + H2O (R03905, EC 6.3.5.7). Catalysed by aspartyl-tRNA(Asn)/glutamyl-tRNA(Gln) amidotransferase subunit A: gatA; aspartyl-tRNA(Asn)/glutamyl-tRNA(Gln) amidotransferase subunit B: gatB.
  Glycine => Glycyl-tRNA(Gly). ATP + Glycine + tRNA(Gly) <=> AMP + Diphosphate + Glycyl-tRNA(Gly) (R03654, EC 6.1.1.14). Catalysed by glycyl-tRNA synthetase alpha chain: glyQ (B186_021).
  L-Histidine => L-Histidyl-tRNA(His). ATP + L-Histidine + tRNA(His) <=> AMP + Diphosphate + L-Histidyl-tRNA(His) (R03655, EC 6.1.1.21). Catalysed by histidyl-tRNA synthetase: hisS (B186_045).
  L-Isoleucine => L-Isoleucyl-tRNA(Ile). ATP + L-Isoleucine + tRNA(Ile) <=> AMP + Diphosphate + L-Isoleucyl-tRNA(Ile) (R03656, EC 6.1.1.5). Catalysed by isoleucyl-tRNA synthetase: ileS (B186_109).
  L-Leucine => L-Leucyl-tRNA. ATP + L-Leucine + tRNA(Leu) <=> AMP + Diphosphate + L-Leucyl-tRNA (R03657, EC 6.1.1.4). Catalysed by leucyl-tRNA synthetase: leuS (B186_233).
  L-Lysine => L-Lysyl-tRNA. ATP + L-Lysine + tRNA(Lys) <=> AMP + Diphosphate + L-Lysyl-tRNA (R03658, EC 6.1.1.6). Catalysed by lysyl-tRNA synthetase, class II: lysS (B186_112).
  L-Phenylalanine => L-Phenylalanyl-tRNA(Phe). ATP + L-Phenylalanine + tRNA(Phe) <=> AMP + Diphosphate + L-Phenylalanyl-tRNA(Phe) (R03660, EC 6.1.1.20). Catalysed by phenylalanyl-tRNA synthetase alpha chain: pheS (B186_199); phenylalanyl-tRNA synthetase beta chain: pheT (B186_198).
  L-Proline => L-Prolyl-tRNA(Pro). ATP + L-Proline + tRNA(Pro) <=> AMP + Diphosphate + L-Prolyl-tRNA(Pro) (R03661, EC 6.1.1.15). Catalysed by prolyl-tRNA synthetase: proS (B186_206).
  L-Serine => L-Seryl-tRNA(Ser). ATP + L-Serine + tRNA(Ser) <=> AMP + Diphosphate + L-Seryl-tRNA(Ser) (R03662, EC 6.1.1.11). Catalysed by seryl-tRNA synthetase: serS (B186_042).
  L-Valine => L-Valyl-tRNA(Val). ATP + L-Valine + tRNA(Val) <=> AMP + Diphosphate + L-Valyl-tRNA(Val) (R03665, EC 6.1.1.9). Catalysed by valyl-tRNA synthetase: valS (B186_239).
  L-Aspartate => L-Aspartyl-tRNA(Asp). tRNA(Asp) + L-Aspartate + ATP <=> L-Aspartyl-tRNA(Asp) + Diphosphate + AMP (R05577, EC 6.1.1.12). Catalysed by aspartyl-tRNA synthetase: aspS (B186_224).
  L-Glutamate => L-Glutamyl-tRNA(Glu). tRNA(Glu) + L-Glutamate + ATP <=> L-Glutamyl-tRNA(Glu) + Diphosphate + AMP (R05578, EC 6.1.1.17). Catalysed by glutamyl-tRNA synthetase: gltX (B186_122).
  L-Serine => L-Seryl-tRNA(Sec). ATP + L-Serine + tRNA(Sec) <=> AMP + Diphosphate + L-Seryl-tRNA(Sec) (R08218, EC 6.1.1.11). Catalysed by seryl-tRNA synthetase: serS.

Other genes on the map
  B186_185: tRNA Ala [K14218]
  B186_256: tRNA Asn [K14220]
  B186_147: tRNA Asp [K14221]
  B186_246: tRNA Cys [K14222]
  B186_283: tRNA Gln [K14223]
  B186_057: tRNA Glu [K14224]
  B186_220: tRNA His [K14226]
  B186_119: tRNA Ile [K14227]
  B186_251: tRNA Lys [K14229]
  B186_282: tRNA Phe [K14231]
  B186_217: tRNA Pro [K14232]
  B186_065: tRNA Trp [K14235]
  B186_139: tRNA Tyr [K14236]
